Protein homeostasis > ubiquitin-proteasome system > N-degron pathways > Pro/N-degron pathway > GID ubiquitination complex > component GID5
Saccharum spontaneum, MapMan bin assignment (PLAZA 5.0)

Identifier: 19.2.1.3.1.5
Parent bin: Protein homeostasis > ubiquitin-proteasome system > N-degron pathways > Pro/N-degron pathway > GID ubiquitination complex

Genes assigned to this bin (3):
- Sspon.06G0026450-3D
- Sspon.06G0026450-2C
- Sspon.06G0026450-1B
